XMP biosynthesis via de novo pathway in Jonesia denitrificans DSM 20603

Class: Purine metabolism. Proteins placed by automatic annotation (unreviewed entries).

Sub-pathway: XMP from IMP
Step 1 of 1: IMP dehydrogenase (EC 1.1.1.205). Genes: guaB (Jden_0638, C7R187)
  IMP + NAD(+) + H2O = XMP + NADH + H(+) [RHEA:11708]
